# RNA processing > RNA modification > rRNA/tRNA methylation > TRM8-TRM82 tRNA guanosine-methyltransferase complex > TRM8 component

Organism: Ostreococcus lucimarinus
Source: MapMan bin assignment (Mercator4 X4, Ensembl Plants 39)

Genes assigned to this bin (1):
- OSTLU_31566 (hypothetical protein)

Identifier: 16.7.7.6.1
Parent bin: RNA processing > RNA modification > rRNA/tRNA methylation > TRM8-TRM82 tRNA guanosine-methyltransferase complex
